Pyridoxine 5'-phosphate biosynthesis in Christiangramia gaetbulicola

Class: Cofactor biosynthesis. Proteins placed by automatic annotation (unreviewed entries).

Sub-pathway: pyridoxine 5'-phosphate from D-erythrose 4-phosphate
Step 3 of 5: phosphoserine transaminase (EC 2.6.1.52). Genes: serC (C8P64_1750, A0A2T6AHC4)
  4-(phosphooxy)-L-threonine + 2-oxoglutarate = (R)-3-hydroxy-2-oxo-4-phosphooxybutanoate + L-glutamate [RHEA:16573]
  O-phospho-L-serine + 2-oxoglutarate = 3-phosphooxypyruvate + L-glutamate [RHEA:14329]
Step 5 of 5: pyridoxine 5'-phosphate synthase (EC 2.6.99.2). Genes: pdxJ (C8P64_0390, A0A2T6AKQ6)
  3-amino-2-oxopropyl phosphate + 1-deoxy-D-xylulose 5-phosphate = pyridoxine 5'-phosphate + phosphate + 2 H2O + H(+) [RHEA:15265]
